Acetoin degradation in Wenjunlia vitaminophila

Class: Ketone degradation. Proteins placed by automatic annotation (unreviewed entries).

Other members. Genes: AQ490_13380 (A0A0T6LYI2)
